EMBL GEMs Actinomadura hibisca NBRC 15177: Propanoate metabolism
Organism: Actinomadura hibisca NBRC 15177
3 reactions and 11 genes.
The model file names no subsystems; reactions are grouped by the subsystem or pathway that their identifiers have in BiGG, VMH, KEGG or MetaCyc, so a group may be only a fragment of its pathway.

reaction | equation | compartment | EC | gene rule | PMID
ACS2: Acetyl-CoA synthase (propionate) | ATP + CoA + Propionate (n-C3:0) -> AMP + Propanoyl-CoA + Diphosphate | cytosol | 6.2.1.17 | WP_067483708.1 or WP_067488253.1 or WP_067490469.1 or WP_083982467.1 | -
PPCOAC: Propionyl-CoA carboxylase | ATP + Bicarbonate + Propanoyl-CoA -> ADP + H+ + (S)-Methylmalonyl-CoA + Phosphate | cytosol | 6.4.1.3 | (WP_067471327.1 and WP_067471328.1) or (WP_067471327.1 and WP_067490916.1) or (WP_067471328.1 and WP_067480776.1) or (WP_067480779.1 and WP_067485090.1) | -
MMTSAO: (S)-Methylmalonate semialdehyde:NAD+ oxidoreductase (CoA-propanoylating) | CoA + NAD+ + (S)-Methylmalonate semialdehyde -> CO2 + NADH + Propanoyl-CoA | cytosol | 1.2.1.27 | WP_067482277.1 | -